Protein neddylation in Caenorhabditis tropicalis

Class: Protein modification. Proteins placed by automatic annotation (unreviewed entries).

Other members. Genes: A0A1I7U338, A0A1I7U396
